Type III secretion system in Sediminicola YIK13

Genome GCF_001430825.1 (Bacteroidota); 2 of 37 orthologous groups present.

- MltE, Lytic murein transglycosylase or regulatory protein (may contain LysM/invasin domain), includes type III secretion system proteins IagB/IpgF/YsaH (COG0741): SB49_RS05840 (WP_062054723.1, 319 aa)
- YopM, Type III secretion system effector YopM, contains leucine-rich repeats (COG4886): SB49_RS09525 (WP_235537729.1, 300 aa), SB49_RS09530 (WP_062056004.1, 296 aa)
Not found in this genome: FlgN (COG3418), LcrH (COG6021), LcrQ (COG6030), SctA (COG6009), SctB (COG6010), SctD (COG6011), SctE (COG5613), SctF (COG6012), SctG (COG3126), SctI (COG6013), SctJ (COG4669), SctK (COG6014), SctL (COG1317), SctN (COG1157), SctO (COG6015), SctP (COG6016), SctQ (COG1886), SctR (COG4790), SctS (COG4794), SctT (COG4791), SctU (COG4792), SctV (COG4789), SctW (COG6017), SycN (COG6023), TyeA (COG6024), YlqH (COG2257), YopE (COG6025), YopH (COG5599), YopP (COG6026), YopR (COG6028), YopT (COG6029), YscB (COG6020), YscE (COG6019), YscG (COG6018), YscX (COG6022)
